Organism: Mus musculus (translated from human by orthology)
Evidence: text mining, prediction, high-throughput screens or automatic expansion of pathway diagrams; not curated as such by hand

Text-mined or predicted regulation:
Transcription factors without a cited paper, each regulates transcription of [this gene product]: Cebpa, Ctcf, Egr1, Ets1, Foxa1, Gata2, Gata3, Hnf4a, Runx1, Sox2, Stat1, Tfap2c [PAZAR, DoRothEA confidence D]; Irf2 [ReMap, DoRothEA confidence D]; Thap11 [HOCOMOCO, ReMap, DoRothEA confidence C]

Target: Cldn12
Identifier: Q9ET43
Protein name: Claudin-12